Organism: Kockovaella imperatae. Proteins placed by automatic annotation (unreviewed entries).

Other members. Genes: BD324DRAFT_580547 (A0A1Y1UFH6)

Pathway: pyridoxal 5'-phosphate salvage (cofactor metabolism) in Kockovaella imperatae.
